Sec pathway in Glaciihabitans INWT7

Genome GCF_014217685.1 (Actinomycetota); 7 of 9 orthologous groups present.

- SecA, Preprotein translocase subunit SecA (COG0653): F1C58_RS03235 (WP_185202584.1, 936 aa)
- SecE, Preprotein translocase subunit SecE (COG0690): F1C58_RS01670 (WP_185202311.1, 88 aa)
- SecG, Protein translocase subunit SecG (COG1314): F1C58_RS07870 (WP_185203850.1, 83 aa)
- SecY, Preprotein translocase subunit SecY (COG0201): F1C58_RS14175 (WP_185201702.1, 441 aa)
- Srp, Signal recognition particle GTPase Srp/Ffh (COG0541): F1C58_RS11130 (WP_185201175.1, 532 aa)
- FtsY, Signal recognition particle GTPase FtsY (COG0552): F1C58_RS11155 (WP_185201180.1, 290 aa)
- YidC, Membrane protein insertase Oxa1/YidC/SpoIIIJ (COG0706): F1C58_RS10810 (WP_185201116.1, 256 aa), F1C58_RS16085 (WP_185202031.1, 318 aa)
Not found in this genome: SecB (COG1952), Oxa1 (COG1422)
